Protein export - Sphingosinithalassobacter sp. LHW66-3
KEGG pathway splw03060
Organism: Sphingosinithalassobacter sp. LHW66-3 (Prokaryotes > Bacteria > Alphaproteobacteria > Sphingosinithalassobacter)
Derived from the reference map by orthology, which does not show that the pathway is active here.
Only part of this genome's gene assignments is listed here.
Class: Genetic Information Processing > Folding, sorting and degradation

The protein export is the active transport of proteins from the cytoplasm to the exterior of the cell, or to the periplasmic compartment in Gram-negative bacteria. The sec dependent pathway is the general protein export system that transports newly synthesized proteins into or across the cell membrane. The translocation channel is formed from a conserved trimeric membrane protein complex, called the Sec61/SecY complex. The twin-arginine translocation (Tat) pathway is another protein transport system that transports folded proteins in bacteria, archaea, and chloroplasts. Many Tat systems comprise three functionally different membrane proteins, TatA, TatB, and TatC, but TatA and TatE seem to have overlapping functions, with TatA having by far the more important role.

Genes:
  secG (ACQ450_03555): preprotein translocase subunit SecG [K03075]
